Pathway: Flagellar assembly - Paramagnetospirillum magneticum
KEGG pathway mag02040
Organism: Paramagnetospirillum magneticum (Prokaryotes > Bacteria > Alphaproteobacteria > Paramagnetospirillum)
Projected from a reference pathway through KEGG orthologs, so not all of it need apply to this organism.
Class: Cellular Processes > Cell motility

Genes:
* amb0616: Flagellar hook-basal body protein [K02408]
* amb0503: Flagellar biosynthesis/type III secretory pathway lipoprotein [K02409]
* amb0502: Flagellar motor switch protein [K02410]
* amb0501: FlbE protein [K02411]
* amb0628: Flagellar biosynthesis/type III secretory pathway ATPase [K02412; EC 7.4.2.8]
* amb0627: hypothetical protein [K02413]
* amb0506: Flagellar hook-length control protein [K02414]
* amb3497: Flagellar basal body-associated protein [K02415]
* amb3498: Flagellar motor switch protein fliM [K02416]
* amb0500: Flagellar motor switch/type III secretory pathway protein [K02417]
* amb0611: Hypothetical protein CC0952 [K02418]
* amb0610: Flagellar biosynthesis pathway [K02419]
* amb0617: Flagellar biosynthesis pathway [K02420]
* amb0618: Flagellar biosynthesis pathway [K02421]
* amb0498: Flagellar biosynthesis pathway [K02400]
* amb0619: Flagellar biosynthesis pathway [K02401]
* amb3494: Flagellar basal body P-ring biosynthesis protein [K02386]
* amb0614: Flagellar basal body protein [K02387]
* amb0615: Flagellar basal body rod protein [K02388]
* amb0505: Flagellar hook capping protein [K02389]
* amb0504: Flagellar hook protein FlgE [K02390]
* amb1389: Flagellar hook protein FlgE [K02390]
* amb3496: Flagellar basal body rod protein [K02391]
* amb3495: Flagellar basal body rod protein [K02392]
* amb3493: Flagellar basal body L-ring protein [K02393]
* amb3824: Flagellar basal-body P-ring protein [K02394]
* amb3825: Chemotactic signal-response protein cheL [K02395]
* amb3827: Flagellar hook-associated protein [K02396]
* amb3828: hypothetical protein [K02397]
* amb0684: Flagellin and related hook-associated protein [K02406]
* amb2856: Flagellar capping protein [K02407]
* amb2558: Flagellar motor component [K02556]
* amb2578: Flagellar motor component [K02556]
* amb2559: Flagellar motor protein [K02557]
* amb2579: Flagellar motor protein [K02557]
* amb0697: DNA-directed RNA polymerase [K03086]
* amb1711: hypothetical protein [K03086]
* amb3937: DNA-directed RNA polymerase specialized sigma subunit [K03092]
* amb0499: Response regulator [K10943]
